Murein Biosynthesis in Arthrobacter luteolus NBRC 107841
Subsystem of EMBL GEMs Arthrobacter luteolus NBRC 107841, a genome-scale metabolic model of Arthrobacter luteolus NBRC 107841. It holds 10 reactions and 3 genes.
The model file names no subsystems; reactions are grouped by the subsystem or pathway that their identifiers have in BiGG, VMH, KEGG or MetaCyc, so a group may be only a fragment of its pathway.

reaction | equation | compartment | EC | gene rule | PMID
MDDCP5pp: Murein D,D-carboxypeptidase (murein5p3p) (periplasm) | H2O + Two linked disacharide pentapeptide and tripeptide murein units (uncrosslinked, middle of chain) => D-Alanine + Two linked disacharide tetrapeptide and tripeptide murein units (uncrosslinked, middle of chain) | periplasm | 3.4.16.4 | WP_066300661.1 | -
MPTG: Murein polymerizing transglycosylase | 2 Undecaprenyl-diphospho-N-acetylmuramoyl-(N-acetylglucosamine)-L-ala-D-glu-meso-2,6-diaminopimeloyl-D-ala-D-ala [cytosol] => 2 H+ [cytosol] + 2 Undecaprenyl diphosphate [cytosol] + Two linked disacharide pentapeptide murein units (uncrosslinked, middle of chain) [periplasm] | several | - | WP_066303172.1 | -
MCTP1App: Murein crosslinking transpeptidase 1A:(A2pm->D-ala) (periplasm) | Two linked disacharide pentapeptide murein units (uncrosslinked, middle of chain) => D-Alanine + Two disacharide linked murein units, pentapeptide crosslinked tetrapeptide (A2pm->D-ala) (middle of chain) | periplasm | - | WP_066300501.1 | -
MDDCP1pp: Murein D,D-carboxypeptidase (murein5px4p) (periplasm) | H2O + Two disacharide linked murein units, pentapeptide crosslinked tetrapeptide (A2pm->D-ala) (middle of chain) => D-Alanine + Two disacharide linked murein units, tetrapeptide corsslinked tetrapeptide (A2pm->D-ala) (middle of chain) | periplasm | 3.4.16.4 | WP_066300661.1 | -
MCTP1Bpp: Murein crosslinking transpeptidase 1B:(A2pm->A2pm) (periplasm) | Two linked disacharide pentapeptide murein units (uncrosslinked, middle of chain) => D-Alanyl-D-alanine + Two disacharide linked murein units, pentapeptide corsslinked tripeptide (A2pm->A2pm) (middle of chain) | periplasm | - | WP_066300501.1 | -
MDDCP3pp: Murein D,D-carboxypeptidase (murein5p5p) (periplasm) | H2O + Two linked disacharide pentapeptide murein units (uncrosslinked, middle of chain) => D-Alanine + Two linked disacharide pentapeptide and tetrapeptide murein units (uncrosslinked, middle of chain) | periplasm | 3.4.16.4 | WP_066300661.1 | -
MDDCP4pp: Murein D,D-carboxypeptidase (murein5p4p) (periplasm) | H2O + Two linked disacharide pentapeptide and tetrapeptide murein units (uncrosslinked, middle of chain) => D-Alanine + Two linked disacharide tetrapeptide murein units (uncrosslinked, middle of chain) | periplasm | 3.4.16.4 | WP_066300661.1 | -
MPTG2: Murein polymerizing transglycosylase 2 (three linked units) | Undecaprenyl-diphospho-N-acetylmuramoyl-(N-acetylglucosamine)-L-ala-D-glu-meso-2,6-diaminopimeloyl-D-ala-D-ala [cytosol] + Two linked disacharide pentapeptide murein units (uncrosslinked, middle of chain) [periplasm] => H+ [cytosol] + Undecaprenyl diphosphate [cytosol] + Three linked disacharide pentapeptide murein units (uncrosslinked, middle of chain) [periplasm] | several | - | - | -
MCTP2App: Murein crosslinking transpeptidase 1A:(A2pm->D-ala) (periplasm) | Three linked disacharide pentapeptide murein units (uncrosslinked, middle of chain) => 2 D-Alanine + Three disacharide linked murein units (pentapeptide crosslinked tetrapeptide (A2pm->D-ala) tetrapeptide corsslinked tetrapeptide (A2pm->D-ala)) (middle of chain) | periplasm | - | WP_066300501.1 | -
MDDCP2pp: Murein D,D-carboxypeptidase (murein5px4px4p) (periplasm) | H2O + Three disacharide linked murein units (pentapeptide crosslinked tetrapeptide (A2pm->D-ala) tetrapeptide corsslinked tetrapeptide (A2pm->D-ala)) (middle of chain) => D-Alanine + Three disacharide linked murein units (tetrapeptide crosslinked tetrapeptide (A2pm->D-ala) & tetrapeptide corsslinked tetrapeptide (A2pm->D-ala)) (middle of chain) | periplasm | 3.4.16.4 | WP_066300661.1 | -